Organism: Arabidopsis thaliana
Source: MapMan bin assignment (MapMan store resource 532)

Genes assigned to this bin (1):
- AT5G54660 (HSP20-like chaperones superfamily protein)

MapMan bin: Protein homeostasis > protein quality control > smallHsp holdase chaperone activities > class-C-VI protein
Identifier: 19.1.8.6
Parent bin: Protein homeostasis > protein quality control > smallHsp holdase chaperone activities
